L-valine biosynthesis in Streptomyces xanthii

Class: Amino-acid biosynthesis. Proteins placed by automatic annotation (unreviewed entries).

Sub-pathway: L-valine from pyruvate
Step 1 of 4: acetolactate synthase (EC 2.2.1.6). Genes: ilvN (IAG42_10250, A0A7H1B5G5), IAG42_10255 (A0A7H1B5G6)
  2 pyruvate + H(+) = (2S)-2-acetolactate + CO2 [RHEA:25249]
Step 2 of 4: ketol-acid reductoisomerase (NADP(+)) (EC 1.1.1.86); ketol-acid reductoisomerase [NAD(P)(+)] (EC 1.1.1.383). Genes: ilvC (IAG42_10245, A0A7H1B5G4)
  (2R)-2,3-dihydroxy-3-methylbutanoate + NADP(+) = (2S)-2-acetolactate + NADPH + H(+) [RHEA:22068]
  (2R,3R)-2,3-dihydroxy-3-methylpentanoate + NADP(+) = (S)-2-ethyl-2-hydroxy-3-oxobutanoate + NADPH + H(+) [RHEA:13493]
Step 3 of 4: dihydroxy-acid dehydratase (EC 4.2.1.9). Genes: ilvD (IAG42_19875, A0A7H1BA70)
  (2R,3R)-2,3-dihydroxy-3-methylpentanoate = (S)-3-methyl-2-oxopentanoate + H2O [RHEA:27694]
  (2R)-2,3-dihydroxy-3-methylbutanoate = 3-methyl-2-oxobutanoate + H2O [RHEA:24809]
Step 4 of 4: branched-chain-amino-acid transaminase (EC 2.6.1.42). Genes: IAG42_10155 (A0A7H1B5E9)
  L-isoleucine + 2-oxoglutarate = (S)-3-methyl-2-oxopentanoate + L-glutamate [RHEA:24801]
  L-leucine + 2-oxoglutarate = 4-methyl-2-oxopentanoate + L-glutamate [RHEA:18321]
  L-valine + 2-oxoglutarate = 3-methyl-2-oxobutanoate + L-glutamate [RHEA:24813]
